EMBL GEMs Deinococcus gobiensis I 0: Glyoxylate and dicarboxylate metabolism
Organism: Deinococcus gobiensis I 0
3 reactions and 3 genes.
The model file names no subsystems; reactions are grouped by the subsystem or pathway that their identifiers have in BiGG, VMH, KEGG or MetaCyc, so a group may be only a fragment of its pathway.

1. Glycolate oxidase, EC 1.1.3.15
   Glycolate + O2 → Glyoxylate + Hydrogen peroxide  (cytosol)
   Genes: WP_043803230.1

2. Glyoxylate dehydrogenase, EC 1.2.3.5
   Glyoxylate + H2O + O2 → H+ + Hydrogen peroxide + Oxalate  (cytosol)
   Genes: WP_043802116.1

3. Serine-glyoxilate aminotransferase, EC 2.6.1.45
   Glyoxylate + L-Serine ⇌ Glycine + Hydroxypyruvate  (cytosol)
   Genes: WP_043802064.1

Genes: WP_043802116.1, WP_043803230.1, WP_043802064.1